Path2Models BMID000000140792: Phenylalanine metabolism
Organism: Drosophila sechellia
10 reactions and 11 genes.
The model assigns no subsystems; reactions are grouped by the KEGG pathway of their KEGG reaction, so a group may be only a fragment of its pathway. Arrows are two-way because the pipeline did not curate directions.

1. L-phenylalanine carboxy-lyase (phenylethylamine-forming), EC 4.1.1.28, 4.1.1.53
   H(+) + L-phenylalanine <=> CO(2) + phenylethylamine  (intracellular)
   Genes: Ddc [Dsec_GM17029]

2. Phenylpyruvate:oxygen oxidoreductase (hydroxylating,decarboxylating), EC 1.13.11.27
   CO(2) + (2-hydroxyphenyl)acetate <=> keto-phenylpyruvate + dioxygen  (intracellular)
   Genes: Hpd [Dsec_GM22213]

3. Phenethylamine:oxygen oxidoreductase (deaminating), EC 1.4.3.21, 1.4.3.22, 1.4.3.4, 1.4.3.6
   H2O + dioxygen + phenylethylamine <=> NH4(+) + hydrogen peroxide + phenylacetaldehyde  (intracellular)
   Genes: shps [Dsec_GM26582]

4. L-phenylalanine:NAD+ oxidoreductase (deaminating), EC 1.4.1.20, 1.4.1.9
   H2O + NAD(+) + L-phenylalanine <=> H(+) + NADH(2-) + NH4(+) + keto-phenylpyruvate  (intracellular)
   Genes: Tat [Dsec_GM17670] or Dsec_GM21664

5. L-Phenylalanine:oxygen oxidoreductase (deaminating), EC 1.4.3.2
   H2O + dioxygen + L-phenylalanine <=> NH4(+) + keto-phenylpyruvate + hydrogen peroxide  (intracellular)
   Genes: Tat [Dsec_GM17670] or Dsec_GM21664

6. L-Phenylalanine:2-oxoglutarate aminotransferase, EC 2.6.1.1, 2.6.1.24, 2.6.1.42, 2.6.1.5, 2.6.1.57, 2.6.1.58, 2.6.1.60, 2.6.1.7, 2.6.1.9
   2-oxoglutarate + L-phenylalanine <=> keto-phenylpyruvate + L-glutamate  (intracellular)
   Genes: Tat [Dsec_GM17670] or Dsec_GM21664

7. L-phenylalanine:pyruvate aminotransferase, EC 2.6.1.58
   pyruvate + L-phenylalanine <=> keto-phenylpyruvate + L-alanine zwitterion  (intracellular)
   Genes: Tat [Dsec_GM17670] or Dsec_GM21664

8. L-Phenylalanine:oxygen 2-oxidoreductase (decarboxylating), EC 1.11.1.21, 1.11.1.7
   dioxygen + L-phenylalanine <=> CO(2) + 2-phenylacetamide  (intracellular)
   Genes: Prx6a [Dsec_GM18185] or Prx6c [Dsec_GM21213] or Prx6b [Dsec_GM21216]

9. L-Phenylalanine,tetrahydrobiopterin:oxygen oxidoreductase (4-hydroxylating), EC 1.14.16.1
   5,6,7,8-tetrahydrobiopterin + dioxygen + L-phenylalanine <=> H2O + D-erythro-7,8-dihydrobiopterin + L-tyrosine zwitterion  (intracellular)
   Genes: Hn [Dsec_GM25002]

10. (3S)-3-hydroxyacyl-CoA hydro-lyase, EC 4.2.1.17
   H2O + 2,3-didehydroadipoyl-CoA <=> 3-hydroxyadipyl-CoA  (intracellular)
   Genes: Mtpalpha [Dsec_GM12408] or Echs1 [Dsec_GM20252]